Phosphatidylethanolamine biosynthesis in Jimgerdemannia flammicorona

Class: Phospholipid metabolism. Proteins placed by automatic annotation (unreviewed entries).

Sub-pathway: phosphatidylethanolamine from CDP-diacylglycerol
Step 2 of 2: phosphatidylserine decarboxylase (EC 4.1.1.65). Genes: PSD1 (BC936DRAFT_141917, A0A433DFL7), PSD1 (BC938DRAFT_482911, A0A433R0I3)
  a 1,2-diacyl-sn-glycero-3-phospho-L-serine + H(+) = a 1,2-diacyl-sn-glycero-3-phosphoethanolamine + CO2 [RHEA:20828]

Not placed at a step:
Other members. Genes: BC936DRAFT_149831 (A0A433DN17), BC938DRAFT_478120 (A0A433QYL5)
